IMP biosynthesis via salvage pathway in Martinezella leucaenae

Class: Purine metabolism. Proteins placed by automatic annotation (unreviewed entries).

Sub-pathway: IMP from hypoxanthine
Step 1 of 1: hypoxanthine phosphoribosyltransferase (EC 2.4.2.8). Genes: GGE60_002353 (A0A7W6ZU49)
  IMP + diphosphate = hypoxanthine + 5-phospho-alpha-D-ribose 1-diphosphate [RHEA:17973]
  GMP + diphosphate = guanine + 5-phospho-alpha-D-ribose 1-diphosphate [RHEA:25424]
